AGORA2 Alkalibaculum bacchi DSM 22112 Ga0244545 101: Galactose metabolism
Organism: Alkalibaculum bacchi DSM 22112 Ga0244545 101
4 reactions and 8 genes.

- D-Glucose 1-phosphate + proton + UTP <-> Diphosphate + UDPglucose in the cytosol. UTP-Glucose-1-Phosphate Uridylyltransferase (EC 2.7.7.9), encoded by DES36_RS13020. MetaNetX MNXR69105.
- UDPglucose <-> UDP-D-galactose(2-) in the cytosol. UDPglucose 4-Epimerase (EC 5.1.3.2), encoded by DES36_RS02520 or DES36_RS13615 or DES36_RS13695 or DES36_RS13650. KEGG R00291; MetaNetX MNXR105057.
- Galactitol 1-phosphate + Nicotinamide adenine dinucleotide <-> proton + Nicotinamide adenine dinucleotide - reduced + D-Tagatose 6-phosphate in the cytosol. Galactitol-1-phosphate dehydrogenase (EC 1.1.1.251), encoded by DES36_RS01165 or DES36_RS01160. MetaNetX MNXR2713.
- Water + Lactose -> D-Galactose + D-glucose in the cytosol. b-galactosidase (EC 3.2.1.23), encoded by DES36_RS12185. MetaNetX MNXR93705.